A KEGG organism pathway
Organism: Pigmentiphaga aceris (Prokaryotes > Bacteria > Betaproteobacteria > Pigmentiphaga)
Projected from a reference pathway through KEGG orthologs, so not all of it need apply to this organism.

[Reaction sequence 1]
Step 1: Pyruvate + Thiamin diphosphate => 2-(alpha-Hydroxyethyl)thiamine diphosphate. Pyruvate + Thiamin diphosphate <=> 2-(alpha-Hydroxyethyl)thiamine diphosphate + CO2 (R00014, EC 1.2.4.1). Catalysed by pyruvate dehydrogenase E1 component: aceE (FXN63_08345), aceE (FXN63_24185), mdeB (FXN63_04605), FXN63_11735.
Step 2: 2-(alpha-Hydroxyethyl)thiamine diphosphate + Enzyme N6-(lipoyl)lysine <=> [Dihydrolipoyllysine-residue acetyltransferase] S-acetyldihydrolipoyllysine + Thiamin diphosphate (R03270, EC 1.2.4.1). Catalysed by pyruvate dehydrogenase E1 component: aceE, mdeB, FXN63_11735.
Step 3: [Dihydrolipoyllysine-residue acetyltransferase] S-acetyldihydrolipoyllysine <=> Acetyl-CoA + Enzyme N6-(dihydrolipoyl)lysine. Acetyl-CoA + Enzyme N6-(dihydrolipoyl)lysine <=> CoA + [Dihydrolipoyllysine-residue acetyltransferase] S-acetyldihydrolipoyllysine (R02569, EC 2.3.1.12). Catalysed by pyruvate dehydrogenase E2 component (dihydrolipoyllysine-residue acetyltransferase): aceF (FXN63_08350).
* Alternative to steps 1-3: Pyruvate => Acetyl-CoA. Pyruvate + CoA + NAD+ <=> Acetyl-CoA + CO2 + NADH + H+ (R00209, EC 1.2.1.104). Catalysed by pyruvate dehydrogenase E1 component: aceE, mdeB, FXN63_11735; dihydrolipoyl dehydrogenase: FXN63_09875, lpdA (FXN63_10105), lpdA (FXN63_08355), lpdA (FXN63_24160); pyruvate dehydrogenase E2 component (dihydrolipoyllysine-residue acetyltransferase): aceF.
Step 4: Enzyme N6-(dihydrolipoyl)lysine <=> Enzyme N6-(lipoyl)lysine. Enzyme N6-(dihydrolipoyl)lysine + NAD+ <=> Enzyme N6-(lipoyl)lysine + NADH + H+ (R07618, EC 1.8.1.4). Catalysed by dihydrolipoyl dehydrogenase: FXN63_09875, lpdA.

[Reaction sequence 2]
Step 1: Acetyl-CoA <=> Acetyl phosphate. Acetyl-CoA + Orthophosphate <=> CoA + Acetyl phosphate (R00230, EC 2.3.1.8). Catalysed by phosphate acetyltransferase: FXN63_07855.
Step 2: Acetyl phosphate <=> Acetate. ATP + Acetate <=> ADP + Acetyl phosphate (R00315, EC 2.7.2.1). Catalysed by acetate kinase: FXN63_07860.

[Reaction sequence 3]
Step 1: Phosphoenolpyruvate + CO2 => Oxaloacetate. Orthophosphate + Oxaloacetate <=> H2O + Phosphoenolpyruvate + CO2 (R00345, EC 4.1.1.31). Catalysed by phosphoenolpyruvate carboxylase: FXN63_21345.
Step 2: Oxaloacetate <=> (S)-Malate. (S)-Malate + NAD+ <=> Oxaloacetate + NADH + H+ (R00342, EC 1.1.1.37). Catalysed by malate dehydrogenase: FXN63_10030.

[Further reactions]
* (S)-Malate <=> Pyruvate + CO2. (S)-Malate + NADP+ <=> Pyruvate + CO2 + NADPH + H+ (R00216, EC 1.1.1.40). Catalysed by malate dehydrogenase (oxaloacetate-decarboxylating)(NADP+): FXN63_19895, FXN63_04780.
* Pyruvate <=> Phosphoenolpyruvate. ATP + Pyruvate + H2O <=> AMP + Phosphoenolpyruvate + Orthophosphate (R00199, EC 2.7.9.2). Catalysed by pyruvate, water dikinase: ppsA (FXN63_10840).
* Phosphoenolpyruvate => Pyruvate. ATP + Pyruvate <=> ADP + Phosphoenolpyruvate (R00200, EC 2.7.1.40). Catalysed by pyruvate kinase: pyk (FXN63_04855).
* Acetyl phosphate => Acetate. Acetyl phosphate + H2O <=> Acetate + Orthophosphate (R00317, EC 3.6.1.7). Catalysed by acylphosphatase: FXN63_00240.
* Acetate <=> Acetyl adenylate. ATP + Acetate <=> Diphosphate + Acetyl adenylate (R00316, EC 6.2.1.1). Catalysed by acetyl-CoA synthetase: FXN63_01155, acs (FXN63_18990), FXN63_07805.
* Acetyl adenylate <=> Acetyl-CoA. Acetyl adenylate + CoA <=> AMP + Acetyl-CoA (R00236, EC 6.2.1.1). Catalysed by acetyl-CoA synthetase: FXN63_01155, acs, FXN63_07805.
* Acetyl-CoA => Acetoacetyl-CoA. 2 Acetyl-CoA <=> CoA + Acetoacetyl-CoA (R00238, EC 2.3.1.9). Catalysed by acetyl-CoA C-acetyltransferase: FXN63_01220, FXN63_10345, FXN63_17215, FXN63_06735, FXN63_12160, FXN63_12850.
* Acetyl-CoA => (S)-Malate. (S)-Malate + CoA <=> Acetyl-CoA + H2O + Glyoxylate (R00472, EC 2.3.3.9). Catalysed by malate synthase: FXN63_14360.
* Pyruvate => Acetate. Pyruvate + Ubiquinone + H2O <=> Acetate + Ubiquinol + CO2 (R03145, EC 1.2.5.1). Catalysed by pyruvate dehydrogenase (quinone): FXN63_19515.
* Acetate <=> Acetyl-CoA. Succinyl-CoA + Acetate <=> Acetyl-CoA + Succinate (R10343, EC 2.8.3.18). Catalysed by succinyl-CoA:acetate CoA-transferase: FXN63_14375, FXN63_14380.
* Acetyl-CoA => Malonyl-CoA. ATP + Acetyl-CoA + HCO3- <=> ADP + Orthophosphate + Malonyl-CoA (R00742, EC 6.4.1.2). Catalysed by acetyl-CoA carboxylase, biotin carboxylase subunit: accC (FXN63_03840); acetyl-CoA carboxylase carboxyl transferase subunit alpha: FXN63_07085; acetyl-CoA carboxylase carboxyl transferase subunit beta: FXN63_14805; acetyl-CoA carboxylase biotin carboxyl carrier protein: FXN63_03835.
* Acetyl-CoA => alpha-Isopropylmalate. alpha-Isopropylmalate + CoA <=> Acetyl-CoA + 3-Methyl-2-oxobutanoic acid + H2O (R01213, EC 2.3.3.13). Catalysed by 2-isopropylmalate synthase: leuA (FXN63_01030).
* Pyruvate <=> (R)-Lactate. (R)-Lactate + Quinone <=> Pyruvate + Hydroquinone (R11591, EC 1.1.5.12). Catalysed by D-lactate dehydrogenase (quinone): FXN63_25460.
* (R)-Lactate => Pyruvate. (R)-Lactate + 2 Ferricytochrome c <=> Pyruvate + 2 Ferrocytochrome c + 2 H+ (R00197, EC 1.1.2.4). Catalysed by D-lactate dehydrogenase (cytochrome): FXN63_20345.
* (R)-Lactate <=> Pyruvate. (R)-Lactate + NAD+ <=> Pyruvate + NADH + H+ (R00704, EC 1.1.1.28). Catalysed by D-lactate dehydrogenase (quinone): FXN63_25460.
* Phosphoenolpyruvate => Pyruvate. Nucleoside triphosphate + Pyruvate <=> NDP + Phosphoenolpyruvate (R02320, EC 2.7.1.40). Catalysed by pyruvate kinase: pyk.
* (S)-Malate <=> Fumarate. (S)-Malate <=> Fumarate + H2O (R01082, EC 4.2.1.2). Catalysed by fumarate hydratase, class I: FXN63_19000; fumarate hydratase, class II: fumC (FXN63_21830).
* (S)-Malate <=> Oxaloacetate. (S)-Malate + FAD <=> Oxaloacetate + FADH2 (R01257, EC 1.1.5.4). Catalysed by malate dehydrogenase (quinone): mqo (FXN63_05980).
* (S)-Lactate => Pyruvate. (S)-Lactate + 2 Ferricytochrome c <=> Pyruvate + 2 Ferrocytochrome c + 2 H+ (R00196, EC 1.1.2.3). Catalysed by L-lactate dehydrogenase (cytochrome): FXN63_06490.
* Ethanol <=> Acetaldehyde. Ethanol + NADP+ <=> Acetaldehyde + NADPH + H+ (R00746, EC 1.1.1.2). Catalysed by alcohol dehydrogenase (NADP+): FXN63_10655, FXN63_07705.
* Acetaldehyde <=> Acetate. Acetaldehyde + NAD+ + H2O <=> Acetate + NADH + H+ (R00710, EC 1.2.1.3). Catalysed by aldehyde dehydrogenase (NAD+): FXN63_00340, FXN63_06810, FXN63_22030, FXN63_12650.
* Acetaldehyde <=> Acetate. Acetaldehyde + NADP+ + H2O <=> Acetate + NADPH + H+ (R00711, EC 1.2.1.-). Catalysed by aldehyde dehydrogenase: FXN63_11030.
* Ethanol <=> Acetaldehyde. Ethanol + NAD+ <=> Acetaldehyde + NADH + H+ (R00754, EC 1.1.1.1). Catalysed by S-(hydroxymethyl)glutathione dehydrogenase / alcohol dehydrogenase: FXN63_23700; alcohol dehydrogenase, propanol-preferring: adhP (FXN63_14370).
* (R)-S-Lactoylglutathione => (R)-Lactate. (R)-S-Lactoylglutathione + H2O <=> Glutathione + (R)-Lactate (R01736, EC 3.1.2.6). Catalysed by hydroxyacylglutathione hydrolase: gloB (FXN63_05250).
* (R)-Lactaldehyde <=> Methylglyoxal. (R)-Lactaldehyde + NAD+ <=> Methylglyoxal + NADH + H+ (R02527, EC 1.1.1.79). Catalysed by glyoxylate/hydroxypyruvate reductase: FXN63_01250, FXN63_12210, FXN63_22050, FXN63_04245, FXN63_13185.
* (R)-S-Lactoylglutathione <=> Methylglyoxal. (R)-S-Lactoylglutathione <=> Glutathione + Methylglyoxal (R02530, EC 4.4.1.5). Catalysed by lactoylglutathione lyase: gloA (FXN63_21470).

[Other genes on the map]
* FXN63_15585: D-glycerate dehydrogenase [K00090; EC 1.1.1.79, 1.1.1.81, 1.1.1.215]

Name of this pathway: Pyruvate metabolism - Pigmentiphaga aceris
KEGG pathway pacr00620
Class: Metabolism > Carbohydrate metabolism

[Modules complete in this genome]
* Phosphate acetyltransferase-acetate kinase pathway, acetyl-CoA => acetate (M00579)
* CAM (Crassulacean acid metabolism), dark (M00168)
* Pyruvate oxidation, pyruvate => acetyl-CoA (M00307)
